# Cyanoamino acid metabolism - Haloterrigena turkmenica
KEGG pathway htu00460
Organism: Haloterrigena turkmenica (Prokaryotes > Archaea > Methanobacteriota > Haloterrigena)
Projected from a reference pathway through KEGG orthologs, so not all of it need apply to this organism.
Class: Metabolism > Metabolism of other amino acids

Reactions
- L-Asparagine => L-Aspartate. L-Asparagine + H2O <=> L-Aspartate + Ammonia (R00485, EC 3.5.1.1). Catalysed by L-asparaginase: Htur_0029.
- Dhurrin => (S)-4-Hydroxymandelonitrile. Dhurrin + H2O <=> (S)-4-Hydroxymandelonitrile + beta-D-Glucose (R10035, EC 3.2.1.21). Catalysed by beta-glucosidase: Htur_2399, Htur_2157.
- Glycine <=> L-Serine. 5,10-Methylenetetrahydrofolate + Glycine + H2O <=> Tetrahydrofolate + L-Serine (R00945, EC 2.1.2.1). Catalysed by glycine hydroxymethyltransferase: Htur_1701, Htur_4145, Htur_4749.
- Prunasin => Mandelonitrile. Prunasin + H2O <=> Mandelonitrile + D-Glucose (R02558, EC 3.2.1.21). Catalysed by beta-glucosidase: Htur_2399, Htur_2157.
- Amygdalin => Prunasin. Prunasin + D-Glucose <=> Amygdalin + H2O (R02985, EC 3.2.1.21). Catalysed by beta-glucosidase: Htur_2399, Htur_2157.
- Lotaustralin => (2R)-2-Hydroxy-2-methylbutanenitrile. Lotaustralin + H2O <=> (2R)-2-Hydroxy-2-methylbutanenitrile + beta-D-Glucose (R10039, EC 3.2.1.21). Catalysed by beta-glucosidase: Htur_2399, Htur_2157.
- Linamarin => Acetone cyanohydrin. Linamarin + H2O <=> Acetone cyanohydrin + beta-D-Glucose (R10040, EC 3.2.1.21). Catalysed by beta-glucosidase: Htur_2399, Htur_2157.
